Organism: Amycolatopsis alba DSM 44262. Proteins placed by automatic annotation (unreviewed entries).

Sub-pathway: FMN from riboflavin (ATP route)
Step 1 of 1: riboflavin kinase (EC 2.7.1.26); FAD synthase (EC 2.7.7.2). Genes: ribF (CFP75_19850, A0A229RRC0)
  riboflavin + ATP = FMN + ADP + H(+) [RHEA:14357]
  FMN + ATP + H(+) = FAD + diphosphate [RHEA:17237]

Pathway: FMN biosynthesis (cofactor biosynthesis) in Amycolatopsis alba DSM 44262.
